EMBL GEMs Gryllotalpicola ginsengisoli DSM 22003: Purine metabolism
Organism: Gryllotalpicola ginsengisoli DSM 22003
3 reactions and 2 genes.
The model file names no subsystems; reactions are grouped by the subsystem or pathway that their identifiers have in BiGG, VMH, KEGG or MetaCyc, so a group may be only a fragment of its pathway.

reaction | equation | compartment | EC | gene rule | PMID
AICART2 | 5-Amino-1-(5-Phospho-D-ribosyl)imidazole-4-carboxamide + ATP + Formate -> ADP + 5-Formamido-1-(5-phospho-D-ribosyl)imidazole-4-carboxamide + Phosphate | cytosol | 6.3.4.23 | - | -
GNNUC: Gnnuc | Guanosine + H2O -> Guanine + D-Ribose | cytosol | 3.2.2.8 | WP_022882871.1 | -
NDPK9: Nucleoside diphosphate kinase  ATPIDP | ATP + IDP -> ADP + ITP | cytosol | 2.7.4.6 | WP_022880990.1 | -

Genes: WP_022882871.1, WP_022880990.1